Pathway: Virion - Hepatitis viruses - Hordeum vulgare subsp. vulgare (domesticated barley)
KEGG pathway hvg03272
Organism: Hordeum vulgare subsp. vulgare (domesticated barley) (Eukaryotes > Plants > Monocots > Grass family)
Projected from a reference pathway through KEGG orthologs, so not all of it need apply to this organism.
Class: Genetic Information Processing > Information processing in viruses

Genes:
123451874: dipeptidyl-peptidase 4 [K01278; EC 3.4.14.5]
123407802: charged multivesicular body protein 1 [K12197]
123432180: programmed cell death 6-interacting protein [K12200]
123443219: charged multivesicular body protein 7 [K15053]
